One subsystem of EMBL GEMs Kocuria kristinae NBRC 15354, a genome-scale metabolic model of Kocuria kristinae NBRC 15354: 8 reactions and 8 genes.
The model file names no subsystems; reactions are grouped by the subsystem or pathway that their identifiers have in BiGG, VMH, KEGG or MetaCyc, so a group may be only a fragment of its pathway.

reaction | equation | compartment | EC | gene rule | PMID
D-serine dehydrogenase | NADP+ + D-Serine <-> 2-Aminomalonate semialdehyde + H+ + NADPH | cytosol | - | I6G21_RS09835 | -
L-serine dehydrogenase | NADP+ + L-Serine <-> 2-Aminomalonate semialdehyde + H+ + NADPH | cytosol | 1.1.1.276 | I6G21_RS09835 | -
Phosphoglycerate dehydrogenase | 3-Phospho-D-glycerate + NAD+ -> 3-Phosphohydroxypyruvate + H+ + NADH | cytosol | 1.1.1.95 | WP_058730603.1 | -
Phosphoserine transaminase | 3-Phosphohydroxypyruvate + L-Glutamate -> 2-Oxoglutarate + O-Phospho-L-serine | cytosol | 2.6.1.52 | WP_061225815.1 | -
Phosphoserine phosphatase (L-serine) | H2O + O-Phospho-L-serine -> Phosphate + L-Serine | cytosol | 3.1.3.3 | WP_058730407.1 or WP_061225918.1 | -
Glycine hydroxymethyltransferase, reversible | L-Serine + 5,6,7,8-Tetrahydrofolate <-> Glycine + H2O + 5,10-Methylenetetrahydrofolate | cytosol | 2.1.2.1 | glyA | -
L-serine deaminase | L-Serine -> Ammonium + Pyruvate | cytosol | 4.3.1.19 | WP_061225286.1 or WP_061225620.1 | -
D-serine deaminase | D-Serine -> Ammonium + Pyruvate | cytosol | 4.3.1.18 | WP_061225620.1 | -

Subsystem: Glycine and Serine Metabolism